A KEGG organism pathway
Organism: Actinacidiphila bryophytorum (Prokaryotes > Bacteria > Actinomycetota > Actinacidiphila)
Derived from the reference map by orthology, which does not show that the pathway is active here.

## Reactions
- 3-Oxo-OPC8-CoA => OPC6-CoA. OPC6-CoA + Acetyl-CoA <=> CoA + 3-Oxo-OPC8-CoA (R07891, EC 2.3.1.16). Catalysed by acetyl-CoA acyltransferase: NYE86_25215.
- 3-Oxo-OPC6-CoA => OPC4-CoA. OPC4-CoA + Acetyl-CoA <=> CoA + 3-Oxo-OPC6-CoA (R07895, EC 2.3.1.16). Catalysed by acetyl-CoA acyltransferase: NYE86_25215.
- 3-Oxo-OPC4-CoA => (+)-7-Isojasmonic acid CoA. (+)-7-Isojasmonic acid CoA + Acetyl-CoA <=> CoA + 3-Oxo-OPC4-CoA (R07899, EC 2.3.1.16). Catalysed by acetyl-CoA acyltransferase: NYE86_25215.

This pathway is alpha-Linolenic acid metabolism - Actinacidiphila bryophytorum.
KEGG pathway abry00592
Class: Metabolism > Lipid metabolism
